Malonyl-CoA biosynthesis in Mogibacterium kristiansenii

Class: Lipid metabolism. Proteins placed by automatic annotation (unreviewed entries).

Sub-pathway: malonyl-CoA from acetyl-CoA
Step 1 of 1: biotin carboxylase (EC 6.3.4.14). Genes: accC (FYJ65_03020, A0A6N7XK71)
  N(6)-biotinyl-L-lysyl-[protein] + hydrogencarbonate + ATP = N(6)-carboxybiotinyl-L-lysyl-[protein] + ADP + phosphate + H(+) [RHEA:13501]
Step 1 of 1: acetyl-CoA carboxytransferase (EC 2.1.3.15). Genes: accD (FYJ65_03025, A0A6N7X498), accA (FYJ65_03030, A0A6N7XL62)
  N(6)-carboxybiotinyl-L-lysyl-[protein] + acetyl-CoA = N(6)-biotinyl-L-lysyl-[protein] + malonyl-CoA [RHEA:54728]
